Mouse-GEM: Drug metabolism (part 4 of 4)
Organism: Mus musculus
572 reactions and 60 genes.

428. oxidation of acetaminophen to 3-OH-acetaminophen in hepatocytes, EC 1.14.13.-
   H+ + NADPH + O2 + acetaminophen/paracetamol -> H2O + NADP+ + 3-hydroxy-acetaminophen  (endoplasmic reticulum)
   Genes: Cyp2e1 or Cyp2a4 or Cyp2a5
   Evidence: PMID 27147854, 11095574

429. excretion of 4-beta-OH-gliclazide into bile
   ATP [cytosol] + H2O [cytosol] + 4-beta-OH-gliclazide [cytosol] -> ADP [cytosol] + H+ [cytosol] + Pi [cytosol] + 4-beta-OH-gliclazide [extracellular]
   Evidence: PMID 1794262

430. excretion of 4-beta-OH-gliclazide into hepatic vein
   4-beta-OH-gliclazide [cytosol] <-> 4-beta-OH-gliclazide [extracellular]
   Evidence: PMID 8825191

431. oxidation of gliclazide to 4-beta-OH-gliclazide in hepatocytes
   H+ + NADPH + O2 + Gliclazide -> H2O + NADP+ + 4-beta-OH-gliclazide  (endoplasmic reticulum)
   Evidence: PMID 18204476, 1794262, 17517049, 8825191, 3984386

432. 4BHGLZitr
   4-beta-OH-gliclazide [endoplasmic reticulum] <-> 4-beta-OH-gliclazide [cytosol]

433. efflux of 4-OH-midazolam-glucuronide into hepatic vein
   4-OH-midazolam-glucuronide [cytosol] <-> 4-OH-midazolam-glucuronide [extracellular]
   Evidence: PMID 18256203, 7199324

434. glucuronidation of 4-OH-midazolam in enterocytes, EC 2.4.1.17
   UDP-glucuronate + 4-OH-midazolam -> H+ + UDP + 4-OH-midazolam-glucuronide  (endoplasmic reticulum)
   Genes: Ugt2b1 or Ugt1a5
   Evidence: PMID 8689807, 3196361, 8185679, 18256203, 17998299

435. 4HMDGLUCitr
   4-OH-midazolam-glucuronide [endoplasmic reticulum] <-> 4-OH-midazolam-glucuronide [cytosol]

436. oxidation of midazolam to 4-OH-midazolam in hepatocytes, EC 1.14.13.-, 1.14.14.1
   H+ + NADPH + O2 + Midazolam -> H2O + NADP+ + 4-OH-midazolam  (endoplasmic reticulum)
   Genes: Cyp3a16 or Cyp3a41a or Cyp3a41b or Cyp3a44 or Cyp3a13
   Evidence: PMID 8689807, 3196361, 8185679, 18256203, 17635335

437. 4OHMDZitr
   4-OH-midazolam [endoplasmic reticulum] <-> 4-OH-midazolam [cytosol]

438. efflux of 4-OH-midazolam into hepatic vein
   4-OH-midazolam [cytosol] <-> 4-OH-midazolam [extracellular]
   Evidence: PMID 18256203, 7199324

439. excretion of 6-alpha-OH-gliclazide into bile
   ATP [cytosol] + H2O [cytosol] + 6-alpha-OH-gliclazide [cytosol] -> ADP [cytosol] + H+ [cytosol] + Pi [cytosol] + 6-alpha-OH-gliclazide [extracellular]
   Evidence: PMID 1794262

440. excretion of 6-alpha-OH-gliclazide into hepatic vein
   6-alpha-OH-gliclazide [cytosol] <-> 6-alpha-OH-gliclazide [extracellular]
   Evidence: PMID 8825191

441. oxidation of gliclazide to 6-alpha-OH-gliclazide in hepatocytes
   H+ + NADPH + O2 + Gliclazide -> H2O + NADP+ + 6-alpha-OH-gliclazide  (endoplasmic reticulum)
   Evidence: PMID 18204476, 1794262, 17517049, 8825191, 3984386

442. 6AHGLZitr
   6-alpha-OH-gliclazide [endoplasmic reticulum] <-> 6-alpha-OH-gliclazide [cytosol]

443. excretion of 6-beta-OH-gliclazide into bile
   ATP [cytosol] + H2O [cytosol] + 6-beta-OH-gliclazide [cytosol] -> ADP [cytosol] + H+ [cytosol] + Pi [cytosol] + 6-beta-OH-gliclazide [extracellular]
   Evidence: PMID 1794262

444. excretion of 6-beta-OH-gliclazide into hepatic vein
   6-beta-OH-gliclazide [cytosol] <-> 6-beta-OH-gliclazide [extracellular]
   Evidence: PMID 8825191

445. excretion of 6-beta-OH-gliclazide-glucuronide into bile
   ATP [cytosol] + H2O [cytosol] + 6-beta-OH-gliclazide-glucuronide [cytosol] -> ADP [cytosol] + H+ [cytosol] + Pi [cytosol] + 6-beta-OH-gliclazide-glucuronide [extracellular]
   Evidence: PMID 1794262

446. excretion of 6-beta-OH-gliclazide-glucuronide into hepatic vein
   6-beta-OH-gliclazide-glucuronide [cytosol] <-> 6-beta-OH-gliclazide-glucuronide [extracellular]
   Evidence: PMID 8825191

447. glucuronidation of 6-beta-OH-gliclazide-glucuronide in hepatocytes
   UDP-glucuronate + 6-beta-OH-gliclazide -> H+ + UDP + 6-beta-OH-gliclazide-glucuronide  (endoplasmic reticulum)
   Evidence: PMID 3984386

448. 6BHGLZGLCitr
   6-beta-OH-gliclazide-glucuronide [endoplasmic reticulum] <-> 6-beta-OH-gliclazide-glucuronide [cytosol]

449. oxidation of gliclazide to 6-beta-OH-gliclazide in hepatocytes, EC 1.14.13.-, 1.14.14.1
   H+ + NADPH + O2 + Gliclazide -> H2O + NADP+ + 6-beta-OH-gliclazide  (endoplasmic reticulum)
   Genes: Cyp2d22 or Cyp2c29 or Cyp2c38 or Cyp2c39 or Cyp2c65 or Cyp2c66
   Evidence: PMID 18204476, 1794262, 17517049, 8825191, 3984386

450. 6BHGLZitr
   6-beta-OH-gliclazide [endoplasmic reticulum] <-> 6-beta-OH-gliclazide [cytosol]

451. excretion of 7-alpha-OH-gliclazide into bile
   ATP [cytosol] + H2O [cytosol] + 7-alpha-OH-gliclazide [cytosol] -> ADP [cytosol] + H+ [cytosol] + Pi [cytosol] + 7-alpha-OH-gliclazide [extracellular]
   Evidence: PMID 1794262

452. excretion of 7-alpha-OH-gliclazide into hepatic vein
   7-alpha-OH-gliclazide [cytosol] <-> 7-alpha-OH-gliclazide [extracellular]
   Evidence: PMID 8825191

453. oxidation of gliclazide to 7-alpha-OH-gliclazide in hepatocytes
   H+ + NADPH + O2 + Gliclazide -> H2O + NADP+ + 7-alpha-OH-gliclazide  (endoplasmic reticulum)
   Evidence: PMID 18204476, 1794262, 17517049, 8825191, 3984386

454. 7AHGLZitr
   7-alpha-OH-gliclazide [endoplasmic reticulum] <-> 7-alpha-OH-gliclazide [cytosol]

455. excretion of 7-beta-OH-gliclazide into bile
   ATP [cytosol] + H2O [cytosol] + 7-beta-OH-gliclazide [cytosol] -> ADP [cytosol] + H+ [cytosol] + Pi [cytosol] + 7-beta-OH-gliclazide [extracellular]
   Evidence: PMID 1794262

456. excretion of 7-beta-OH-gliclazide into hepatic vein
   7-beta-OH-gliclazide [cytosol] <-> 7-beta-OH-gliclazide [extracellular]
   Evidence: PMID 8825191

457. excretion of 7-beta-OH-gliclazide-glucuronide into bile
   ATP [cytosol] + H2O [cytosol] + 7-beta-OH-gliclazide-glucuronide [cytosol] -> ADP [cytosol] + H+ [cytosol] + Pi [cytosol] + 7-beta-OH-gliclazide-glucuronide [extracellular]
   Evidence: PMID 1794262

458. excretion of 7-beta-OH-gliclazide-glucuronide into hepatic vein
   7-beta-OH-gliclazide-glucuronide [cytosol] <-> 7-beta-OH-gliclazide-glucuronide [extracellular]
   Evidence: PMID 8825191

459. glucuronidation of 7-beta-OH-gliclazide-glucuronide in hepatocytes
   UDP-glucuronate + 7-beta-OH-gliclazide -> H+ + UDP + 7-beta-OH-gliclazide-glucuronide  (endoplasmic reticulum)
   Evidence: PMID 3984386

460. 7BHGLZGLCitr
   7-beta-OH-gliclazide-glucuronide [endoplasmic reticulum] <-> 7-beta-OH-gliclazide-glucuronide [cytosol]

461. oxidation of gliclazide to 7-beta-OH-gliclazide in hepatocytes, EC 1.14.13.-, 1.14.14.1
   H+ + NADPH + O2 + Gliclazide -> H2O + NADP+ + 7-beta-OH-gliclazide  (endoplasmic reticulum)
   Genes: Cyp2c29 or Cyp2c38 or Cyp2c39 or Cyp2c65 or Cyp2c66
   Evidence: PMID 18204476, 1794262, 17517049, 8825191, 3984386

462. 7BHGLZitr
   7-beta-OH-gliclazide [endoplasmic reticulum] <-> 7-beta-OH-gliclazide [cytosol]

463. efflux of acetaminophen by P-gp from the enterocytes into lumen, EC 7.6.2.2
   ATP [cytosol] + H2O [cytosol] + acetaminophen/paracetamol [cytosol] -> ADP [cytosol] + H+ [cytosol] + Pi [cytosol] + acetaminophen/paracetamol [extracellular]
   Genes: Abcb1a
   Evidence: PMID 16930294, 20955690

464. uptake of acetaminophen by enterocytes
   acetaminophen/paracetamol [extracellular] <-> acetaminophen/paracetamol [cytosol]
   Evidence: PMID 8165189, 34689

465. ACMPitr
   acetaminophen/paracetamol [cytosol] <-> acetaminophen/paracetamol [endoplasmic reticulum]

466. glucuronidation of acetaminophen in hepatocytes, EC 2.4.1.17
   UDP-glucuronate + acetaminophen/paracetamol -> H+ + UDP + Acetaminophen glucuronide  (endoplasmic reticulum)
   Genes: Ugt1a6a or Ugt1a6b or Ugt1a9 or Ugt1a1
   Evidence: PMID 11714888, 11215692

467. ACMPGLUitr
   Acetaminophen glucuronide [endoplasmic reticulum] <-> Acetaminophen glucuronide [cytosol]

468. efflux of acetaminophen-glucuronide-conjugate from enterocytes into portal blood
   ATP [cytosol] + H2O [cytosol] + Acetaminophen glucuronide [cytosol] -> ADP [cytosol] + H+ [cytosol] + Pi [cytosol] + Acetaminophen glucuronide [extracellular]
   Genes: Abcc3
   Note: https://link.springer.com/chapter/10.1007/978-1-4419-0840-7_2

469. uptake of acetaminophen-glucuronide-conjugate by the hepatocytes
   ATP [cytosol] + H2O [cytosol] + Acetaminophen glucuronide [extracellular] -> ADP [cytosol] + H+ [cytosol] + Pi [cytosol] + Acetaminophen glucuronide [cytosol]
   Genes: Abcc3
   Note: https://link.springer.com/chapter/10.1007/978-1-4419-0840-7_2

470. NAPQIhr
   H+ + NADPH + O2 + acetaminophen/paracetamol -> 2 H2O + NADP+ + NAPQI  (endoplasmic reticulum)

471. TMACMPhr
   5 H+ + 6 NADPH + O2 + PAPS + SAM + NAPQI -> 5 H2O + 6 NADP+ + PAP + SAH + thiomethyl-conjugate-acetaminophen  (endoplasmic reticulum)

472. glucuronidation of thiomethyl-acetaminophen conjugate in hepatocytes
   UDP-glucuronate + thiomethyl-conjugate-acetaminophen -> H+ + UDP + glucuronide-thiomethyl-acetaminophen conjugate  (endoplasmic reticulum)
   Evidence: PMID 1026559

473. formation of thiomethyl-sulphoxide-conjugate of acetaminophen in hepatocytes
   H+ + NADPH + O2 + thiomethyl-conjugate-acetaminophen -> H2O + NADP+ + thiomethyl-sulphoxide-conjugate-acetaminophen  (endoplasmic reticulum)
   Evidence: PMID 11215692

474. glucuronidation of thiomethyl-sulphoxide-conjugate of acetaminophen in hepatocytes
   UDP-glucuronate + thiomethyl-sulphoxide-conjugate-acetaminophen -> H+ + UDP + thiomethyl-sulphoxide-acetaminophen-glucuronide  (endoplasmic reticulum)
   Evidence: PMID 1026559

475. THSACMPitr
   thiomethyl-sulphoxide-conjugate-acetaminophen [endoplasmic reticulum] <-> thiomethyl-sulphoxide-conjugate-acetaminophen [cytosol]

476. TMACMPitr
   thiomethyl-conjugate-acetaminophen [endoplasmic reticulum] <-> thiomethyl-conjugate-acetaminophen [cytosol]

477. uptake of acetaminophen by the hepatocytes
   ATP [cytosol] + H2O [cytosol] + acetaminophen/paracetamol [extracellular] -> ADP [cytosol] + H+ [cytosol] + Pi [cytosol] + acetaminophen/paracetamol [cytosol]
   Genes: Abcc3
   Note: https://link.springer.com/chapter/10.1007/978-1-4419-0840-7_2

478. uptake of acetaminophen-glutathione-conjugate into the enterocytes
   acetaminophen-glutathione-conjugate [extracellular] <-> acetaminophen-glutathione-conjugate [cytosol]
   Evidence: PMID 533560

479. efflux of acetaminophen-glutathione-conjugate from enterocytes into portal blood
   ATP [cytosol] + H2O [cytosol] + acetaminophen-glutathione-conjugate [cytosol] -> ADP [cytosol] + H+ [cytosol] + Pi [cytosol] + acetaminophen-glutathione-conjugate [extracellular]
   Genes: Abcc3
   Note: https://link.springer.com/chapter/10.1007/978-1-4419-0840-7_2

480. uptake of acetaminophen-glutathione-conjugate by the hepatocytes
   ATP [cytosol] + H2O [cytosol] + acetaminophen-glutathione-conjugate [extracellular] -> ADP [cytosol] + H+ [cytosol] + Pi [cytosol] + acetaminophen-glutathione-conjugate [cytosol]
   Genes: Abcc3
   Note: https://link.springer.com/chapter/10.1007/978-1-4419-0840-7_2

481. ACMPGLUTitr
   acetaminophen-glutathione-conjugate [cytosol] <-> acetaminophen-glutathione-conjugate [endoplasmic reticulum]

482. ACMPGLUTTRsc
   2 H2O + acetaminophen-glutathione-conjugate -> glutamate + glycine + cysteine-conjugate-acetaminophen  (endoplasmic reticulum)

483. GLYitr
   glycine [endoplasmic reticulum] <-> glycine [cytosol]

484. CYSACMPitr
   cysteine-conjugate-acetaminophen [endoplasmic reticulum] <-> cysteine-conjugate-acetaminophen [cytosol]

485. acetylation of cysteine-conjugate-acetaminophen in hepatocytes
   acetyl-CoA + cysteine-conjugate-acetaminophen -> CoA + H+ + acetaminophen-mercapturate-conjugate/N-acetyl-cysteine-acetaminophen  (cytosol)
   Evidence: PMID 11215692

486. ATP binding cassette subfamily C
   ATP [cytosol] + H2O [cytosol] + acetaminophen-mercapturate-conjugate/N-acetyl-cysteine-acetaminophen [cytosol] -> ADP [cytosol] + H+ [cytosol] + Pi [cytosol] + acetaminophen-mercapturate-conjugate/N-acetyl-cysteine-acetaminophen [extracellular]
   Genes: Abcc3
   Note: https://link.springer.com/chapter/10.1007/978-1-4419-0840-7_2

487. uptake of acetaminophen-mercapturate-conjugate by the hepatocytes
   ATP [cytosol] + H2O [cytosol] + acetaminophen-mercapturate-conjugate/N-acetyl-cysteine-acetaminophen [extracellular] -> ADP [cytosol] + H+ [cytosol] + Pi [cytosol] + acetaminophen-mercapturate-conjugate/N-acetyl-cysteine-acetaminophen [cytosol]
   Genes: Abcc3
   Note: https://link.springer.com/chapter/10.1007/978-1-4419-0840-7_2

488. efflux of cysteine-conjugate-acetaminophen into hepatic vein
   ATP [cytosol] + H2O [cytosol] + cysteine-conjugate-acetaminophen [cytosol] -> ADP [cytosol] + H+ [cytosol] + Pi [cytosol] + cysteine-conjugate-acetaminophen [extracellular]
   Evidence: PMID 1026559, 11215692

489. alternative pathway for formation of AM19 from AM1 in hepatocytes, EC 1.14.13.-, 1.14.14.1
   H+ + NADPH + O2 + AM1 (cyclosporine) -> H2O + NADP+ + AM19 (cyclosporine)  (endoplasmic reticulum)
   Genes: Cyp3a16 or Cyp3a41a or Cyp3a41b or Cyp3a44 or Cyp3a13
   Evidence: PMID 8595701

490. AM19CSitr
   AM19 (cyclosporine) [endoplasmic reticulum] <-> AM19 (cyclosporine) [cytosol]

491. efflux of AM19-cyclosporine into bile
   ATP [cytosol] + H2O [cytosol] + AM19 (cyclosporine) [cytosol] -> ADP [cytosol] + H+ [cytosol] + Pi [cytosol] + AM19 (cyclosporine) [extracellular]
   Evidence: PMID 8361996, 8595701, 3276417, 1788988
   Note: https://link.springer.com/chapter/10.1007/978-1-4419-0840-7_2

492. efflux of AM19-cyclosporine into hepatic vein
   AM19 (cyclosporine) [cytosol] <-> AM19 (cyclosporine) [extracellular]
   Evidence: PMID 8361996, 8595701, 3276417, 1788988
   Note: https://link.springer.com/chapter/10.1007/978-1-4419-0840-7_2

493. oxidation of AM9 to AM19 (cyclosporine) in hepatocytes
   H+ + NADPH + O2 + AM9 (cyclosporine) -> H2O + NADP+ + AM19 (cyclosporine)  (endoplasmic reticulum)
   Evidence: PMID 8361996, 2568911, 10503812

494. demethylation of AM1A to AM1A4N in hepatocytes
   H+ + SAH + AM1A (cyclosporine) -> SAM + AM1A4N (cyclosporine)  (cytosol)
   Evidence: PMID 8361996, 2568911, 10503812

495. efflux of AM1A4N-cyclosporine into bile
   ATP [cytosol] + H2O [cytosol] + AM1A4N (cyclosporine) [cytosol] -> ADP [cytosol] + H+ [cytosol] + Pi [cytosol] + AM1A4N (cyclosporine) [extracellular]
   Evidence: PMID 1788988, 8361996, 8595701, 3276417
   Note: https://link.springer.com/chapter/10.1007/978-1-4419-0840-7_2

496. oxidation of AM1c to AM1Ac in hepatocytes (alternative mechanism)
   O2 + AM1c (cyclosporine) -> H+ + H2O + AM1Ac (cyclosporine)  (endoplasmic reticulum)
   Evidence: PMID 8595701, 8361996

497. formation of AM1A-cyclosporine in hepatocytes
   NADPH + O2 + AM1AL (cyclosporine) -> H2O + NADP+ + AM1A (cyclosporine)  (endoplasmic reticulum)
   Evidence: PMID 8361996, 2568911, 10503812

498. AM1ACSitr
   AM1A (cyclosporine) [endoplasmic reticulum] <-> AM1A (cyclosporine) [cytosol]

499. efflux of AM1A-cyclosporine into bile
   ATP [cytosol] + H2O [cytosol] + AM1A (cyclosporine) [cytosol] -> ADP [cytosol] + H+ [cytosol] + Pi [cytosol] + AM1A (cyclosporine) [extracellular]
   Evidence: PMID 8361996, 8595701, 3276417, 1788988
   Note: https://link.springer.com/chapter/10.1007/978-1-4419-0840-7_2

500. efflux of AM1A (cyclosporine) into portal blood
   AM1A (cyclosporine) [cytosol] <-> AM1A (cyclosporine) [extracellular]
   Evidence: PMID 8849485, 1389941, 8361996, 8595701

501. formation of AM1AL-cyclosporine in hepatocytes
   NADP+ + AM1 (cyclosporine) -> H+ + NADPH + AM1AL (cyclosporine)  (cytosol)
   Evidence: PMID 8361996, 2568911, 10503812

502. efflux of AM1AL-cyclosporine into bile
   ATP [cytosol] + H2O [cytosol] + AM1AL (cyclosporine) [cytosol] -> ADP [cytosol] + H+ [cytosol] + Pi [cytosol] + AM1AL (cyclosporine) [extracellular]
   Evidence: PMID 1788988, 8361996, 8595701, 3276417
   Note: https://link.springer.com/chapter/10.1007/978-1-4419-0840-7_2

503. efflux of AM1AL (cyclosporine) into portal blood
   AM1AL (cyclosporine) [cytosol] <-> AM1AL (cyclosporine) [extracellular]
   Evidence: PMID 8849485, 1389941, 8361996, 8595701

504. AM1ALCSitr
   AM1AL (cyclosporine) [cytosol] <-> AM1AL (cyclosporine) [endoplasmic reticulum]

505. demethylation of AM1c9 to AM1c4N9 in hepatocytes (alternative mechanism)
   H+ + SAH + AM1c9 (cyclosporine) -> SAM + AM1c4N9 (cyclosporine)  (cytosol)
   Evidence: PMID 8595701, 8361996

506. efflux of AM1c4N9-cyclosporine into bile
   ATP [cytosol] + H2O [cytosol] + AM1c4N9 (cyclosporine) [cytosol] -> ADP [cytosol] + H+ [cytosol] + Pi [cytosol] + AM1c4N9 (cyclosporine) [extracellular]
   Evidence: PMID 1788988, 8361996, 8595701, 3276417
   Note: https://link.springer.com/chapter/10.1007/978-1-4419-0840-7_2

507. oxidation of AM1c to AM1c9 in hepatocytes (alternative mechanism)
   H+ + NADPH + O2 + AM1c (cyclosporine) -> H2O + NADP+ + AM1c9 (cyclosporine)  (endoplasmic reticulum)
   Evidence: PMID 8595701, 8361996

508. AM1C9CSitr
   AM1c9 (cyclosporine) [endoplasmic reticulum] <-> AM1c9 (cyclosporine) [cytosol]

509. efflux of AM1c9-cyclosporine into bile
   ATP [cytosol] + H2O [cytosol] + AM1c9 (cyclosporine) [cytosol] -> ADP [cytosol] + H+ [cytosol] + Pi [cytosol] + AM1c9 (cyclosporine) [extracellular]
   Evidence: PMID 8361996, 8595701, 3276417, 1788988
   Note: https://link.springer.com/chapter/10.1007/978-1-4419-0840-7_2

510. efflux of AM1c9-cyclosporine into hepatic vein
   AM1c9 (cyclosporine) [cytosol] <-> AM1c9 (cyclosporine) [extracellular]
   Evidence: PMID 8361996, 8595701, 3276417, 1788988
   Note: https://link.springer.com/chapter/10.1007/978-1-4419-0840-7_2

511. oxidation of cyclosporine to AM1c in hepatocytes
   H+ + NADPH + O2 + cyclosporine -> H2O + NADP+ + AM1c (cyclosporine)  (endoplasmic reticulum)
   Evidence: PMID 8361996, 2568911, 10503812

512. glucuronidation of AM1c in hepatocytes
   UDP-glucuronate + AM1c (cyclosporine) -> H+ + UDP + AM1c-glucuronide (cyclosporine)  (endoplasmic reticulum)
   Evidence: PMID 8361996

513. AM1CCSitr
   AM1c (cyclosporine) [endoplasmic reticulum] <-> AM1c (cyclosporine) [cytosol]

514. efflux of AM1c-cyclosporine into bile
   ATP [cytosol] + H2O [cytosol] + AM1c (cyclosporine) [cytosol] -> ADP [cytosol] + H+ [cytosol] + Pi [cytosol] + AM1c (cyclosporine) [extracellular]
   Evidence: PMID 8361996, 8595701, 3276417, 1788988
   Note: https://link.springer.com/chapter/10.1007/978-1-4419-0840-7_2

515. efflux of AM1c-cyclosporine into hepatic vein
   AM1c (cyclosporine) [cytosol] <-> AM1c (cyclosporine) [extracellular]
   Evidence: PMID 8361996, 8595701, 3276417, 1788988
   Note: https://link.springer.com/chapter/10.1007/978-1-4419-0840-7_2

516. oxidation of cyclosporine to AM1 in hepatocytes, EC 1.14.13.-, 1.14.14.1
   H+ + NADPH + O2 + cyclosporine -> H2O + NADP+ + AM1 (cyclosporine)  (endoplasmic reticulum)
   Genes: Cyp3a16 or Cyp3a41a or Cyp3a41b or Cyp3a44 or Cyp3a13
   Evidence: PMID 8361996, 2568911, 10503812

517. AM1CSAitr
   AM1 (cyclosporine) [endoplasmic reticulum] <-> AM1 (cyclosporine) [cytosol]

518. efflux of AM1 (cyclosporine) into portal blood
   AM1 (cyclosporine) [cytosol] <-> AM1 (cyclosporine) [extracellular]
   Evidence: PMID 8849485, 1389941, 8361996, 8595701

519. efflux of AM1-cyclosporine into bile
   ATP [cytosol] + H2O [cytosol] + AM1 (cyclosporine) [cytosol] -> ADP [cytosol] + H+ [cytosol] + Pi [cytosol] + AM1 (cyclosporine) [extracellular]
   Evidence: PMID 8361996, 8595701, 3276417, 1788988
   Note: https://link.springer.com/chapter/10.1007/978-1-4419-0840-7_2

520. demethylation of AM9 to AM4N9 in hepatocytes
   H+ + SAH + AM9 (cyclosporine) -> SAM + AM4N9 (cyclosporine)  (cytosol)
   Evidence: PMID 8361996, 2568911, 10503812

521. efflux of AM4N9-cyclosporine into hepatic vein
   AM4N9 (cyclosporine) [cytosol] <-> AM4N9 (cyclosporine) [extracellular]
   Evidence: PMID 8361996, 8595701, 3276417, 1788988
   Note: https://link.springer.com/chapter/10.1007/978-1-4419-0840-7_2

522. efflux of AM4N9-cyclosporine into bile
   ATP [cytosol] + H2O [cytosol] + AM4N9 (cyclosporine) [cytosol] -> ADP [cytosol] + H+ [cytosol] + Pi [cytosol] + AM4N9 (cyclosporine) [extracellular]
   Evidence: PMID 8361996, 8595701, 3276417, 1788988
   Note: https://link.springer.com/chapter/10.1007/978-1-4419-0840-7_2

523. AM4N9CSitr
   AM4N9 (cyclosporine) [endoplasmic reticulum] <-> AM4N9 (cyclosporine) [cytosol]

524. oxidation of AM4N to AM4N9 in hepatocytes
   H+ + NADPH + O2 + AM4N (cyclosporine) -> H2O + NADP+ + AM4N9 (cyclosporine)  (endoplasmic reticulum)
   Evidence: PMID 8361996, 2568911, 10503812

525. demethylation of cyclosporine to AM4N in hepatocytes
   H+ + SAH + cyclosporine -> SAM + AM4N (cyclosporine)  (cytosol)
   Evidence: PMID 8361996, 2568911, 10503812

526. efflux of AM4N-cyclosporine into bile
   ATP [cytosol] + H2O [cytosol] + AM4N (cyclosporine) [cytosol] -> ADP [cytosol] + H+ [cytosol] + Pi [cytosol] + AM4N (cyclosporine) [extracellular]
   Evidence: PMID 8361996, 8595701, 3276417, 1788988
   Note: https://link.springer.com/chapter/10.1007/978-1-4419-0840-7_2

527. efflux of AM4N (cyclosporine) into portal blood
   AM4N (cyclosporine) [cytosol] <-> AM4N (cyclosporine) [extracellular]
   Evidence: PMID 8849485, 1389941, 8361996, 8595701

528. AM4NCSitr
   AM4N (cyclosporine) [cytosol] <-> AM4N (cyclosporine) [endoplasmic reticulum]

529. oxidation of cyclosporine to AM9 in hepatocytes, EC 1.14.13.-, 1.14.14.1
   H+ + NADPH + O2 + cyclosporine -> H2O + NADP+ + AM9 (cyclosporine)  (endoplasmic reticulum)
   Genes: Cyp3a16 or Cyp3a41a or Cyp3a41b or Cyp3a44 or Cyp3a13
   Evidence: PMID 8361996, 2568911, 10503812

530. AM9CSAitr
   AM9 (cyclosporine) [endoplasmic reticulum] <-> AM9 (cyclosporine) [cytosol]

531. efflux of AM9-cyclosporine into bile
   ATP [cytosol] + H2O [cytosol] + AM9 (cyclosporine) [cytosol] -> ADP [cytosol] + H+ [cytosol] + Pi [cytosol] + AM9 (cyclosporine) [extracellular]
   Evidence: PMID 8361996, 8595701, 3276417, 1788988
   Note: https://link.springer.com/chapter/10.1007/978-1-4419-0840-7_2

532. efflux of AM9 (cyclosporine) into portal blood
   AM9 (cyclosporine) [cytosol] <-> AM9 (cyclosporine) [extracellular]
   Evidence: PMID 8849485, 1389941, 8361996, 8595701

533. excretion of carboxy-gliclazide into bile
   ATP [cytosol] + H2O [cytosol] + carboxy-gliclazide [cytosol] -> ADP [cytosol] + H+ [cytosol] + Pi [cytosol] + carboxy-gliclazide [extracellular]
   Evidence: PMID 1794262

534. excretion of carboxy-gliclazide into hepatic vein
   carboxy-gliclazide [cytosol] <-> carboxy-gliclazide [extracellular]
   Evidence: PMID 8825191

535. oxidation of methyl-hydroxy-gliclazide to carboxy-gliclazide in hepatocytes
   O2 + Methyl-hydroxy-gliclazide -> H+ + H2O + carboxy-gliclazide  (endoplasmic reticulum)
   Evidence: PMID 18204476, 1794262, 17517049, 8825191, 3984386

536. CRGLZitr
   carboxy-gliclazide [endoplasmic reticulum] <-> carboxy-gliclazide [cytosol]

537. uptake of cyclosporine by the enterocytes
   cyclosporine [extracellular] <-> cyclosporine [cytosol]
   Evidence: PMID 1540489

538. efflux of cyclosporine by P-gp from the enterocytes into lumen, EC 7.6.2.2
   ATP [cytosol] + H2O [cytosol] + cyclosporine [cytosol] -> ADP [cytosol] + H+ [cytosol] + Pi [cytosol] + cyclosporine [extracellular]
   Genes: Abcb1a
   Evidence: PMID 20103563

539. CSAitr
   cyclosporine [cytosol] <-> cyclosporine [endoplasmic reticulum]

540. excretion of dehydro-gliclazide into bile
   ATP [cytosol] + H2O [cytosol] + dehydro-gliclazide [cytosol] -> ADP [cytosol] + H+ [cytosol] + Pi [cytosol] + dehydro-gliclazide [extracellular]
   Evidence: PMID 1794262

541. excretion of dehydro-gliclazide into hepatic vein
   dehydro-gliclazide [cytosol] <-> dehydro-gliclazide [extracellular]
   Evidence: PMID 8825191

542. dehydrogenation of gliclazide to dehydro-gliclazide in hepatocytes
   NADP+ + Gliclazide -> H+ + NADPH + dehydro-gliclazide  (cytosol)
   Evidence: PMID 8825191

543. formation of epoxy derivative of tacrolimus in hepatocytes
   3 H+ + O2 + 3 SAH + Tacrolimus -> 3 SAM + 31-O-Desmethyl,19-Hydroxy,37, 39-Epoxy-tacrolimus  (endoplasmic reticulum)
   Evidence: PMID 12190331, 7536652, 17965516, 16501005

544. excretion of gliclazide into bile
   ATP [cytosol] + H2O [cytosol] + Gliclazide [cytosol] -> ADP [cytosol] + H+ [cytosol] + Pi [cytosol] + Gliclazide [extracellular]
   Evidence: PMID 1794262

545. uptake of gliclazide into enterocytes
   Gliclazide [extracellular] <-> Gliclazide [cytosol]
   Evidence: PMID 18844675, 1794262

546. GLZitr
   Gliclazide [cytosol] <-> Gliclazide [endoplasmic reticulum]

547. oxidation of gliclazide to methyl-hydroxy-gliclazide in hepatocytes, EC 1.14.13.-, 1.14.14.1
   H+ + NADPH + O2 + Gliclazide -> H2O + NADP+ + Methyl-hydroxy-gliclazide  (endoplasmic reticulum)
   Genes: Cyp2c55 or Cyp2c29 or Cyp2c38 or Cyp2c39 or Cyp2c65 or Cyp2c66
   Evidence: PMID 18204476, 1794262, 17517049, 8825191, 3984386

548. MHGLZitr
   Methyl-hydroxy-gliclazide [endoplasmic reticulum] <-> Methyl-hydroxy-gliclazide [cytosol]

549. excretion of Methyl-hydroxy-gliclazide into bile
   ATP [cytosol] + H2O [cytosol] + Methyl-hydroxy-gliclazide [cytosol] -> ADP [cytosol] + H+ [cytosol] + Pi [cytosol] + Methyl-hydroxy-gliclazide [extracellular]
   Evidence: PMID 1794262

550. excretion of Methyl-hydroxy-gliclazide into hepatic vein
   Methyl-hydroxy-gliclazide [cytosol] <-> Methyl-hydroxy-gliclazide [extracellular]
   Evidence: PMID 8825191

551. reconversion of open acid form to lactone form of lovastatin
   ATP + lovastatin-hydroxyacid form -> AMP + PPi + lovastatin lactone form  (cytosol)
   Evidence: PMID 11560866, 7905377, 11950779

552. conversion of pro-durg lovastatin to active hydroxyacid form in hepatocytes, EC 3.1.1.2
   H2O + lovastatin lactone form -> H+ + lovastatin-hydroxyacid form  (cytosol)
   Genes: Pon3
   Evidence: PMID 9929499, 15772423, 1929403

553. efflux of lovastatin acid by P-gp from the enterocytes into lumen, EC 7.6.2.2
   ATP [cytosol] + H2O [cytosol] + lovastatin-hydroxyacid form [cytosol] -> ADP [cytosol] + H+ [cytosol] + Pi [cytosol] + lovastatin-hydroxyacid form [extracellular]
   Genes: Abcb1a
   Evidence: PMID 20103563

554. LVSTACIDitr
   lovastatin-hydroxyacid form [cytosol] <-> lovastatin-hydroxyacid form [endoplasmic reticulum]

555. cytochrome P450, EC 1.14.13.-, 1.14.14.1
   H+ + NADPH + O2 + lovastatin-hydroxyacid form -> H2O + NADP+ + 6'-beta-hydroxy-lovastatin-acid form  (endoplasmic reticulum)
   Genes: Cyp3a16 or Cyp3a41a or Cyp3a41b or Cyp3a44 or Cyp2c65 or Cyp2c66 or Cyp3a13
   Evidence: PMID 15998357

556. cytochrome P450, EC 1.14.13.-, 1.14.14.1
   H+ + NADPH + O2 + lovastatin-hydroxyacid form -> 2 H2O + NADP+ + 6'-exomethylene-lovastatin-acid form  (endoplasmic reticulum)
   Genes: Cyp3a16 or Cyp3a41a or Cyp3a41b or Cyp3a44 or Cyp2c65 or Cyp2c66 or Cyp3a13
   Evidence: PMID 15998357

557. efflux of lovastatin lactone by P-gp from the enterocytes into lumen, EC 7.6.2.2
   ATP [cytosol] + H2O [cytosol] + lovastatin lactone form [cytosol] -> ADP [cytosol] + H+ [cytosol] + Pi [cytosol] + lovastatin lactone form [extracellular]
   Genes: Abcb1a
   Evidence: PMID 20103563

558. uptake of lovastatin by enterocytes
   lovastatin lactone form [extracellular] <-> lovastatin lactone form [cytosol]
   Evidence: PMID 16714062

559. LVSTitr
   lovastatin lactone form [cytosol] <-> lovastatin lactone form [endoplasmic reticulum]

560. oxidation of lovastatin to 3-hydroxy-lovastatin in hepatocytes, EC 1.14.13.-, 1.14.14.1
   H+ + NADPH + O2 + lovastatin lactone form -> H2O + NADP+ + 3''-hydroxy-lovastatin lactone form  (endoplasmic reticulum)
   Genes: Cyp3a16 or Cyp3a41a or Cyp3a41b or Cyp3a44 or Cyp2c65 or Cyp2c66 or Cyp3a13
   Evidence: PMID 1929403, 15998357, 11029845

561. 3HLVSTitr
   3''-hydroxy-lovastatin lactone form [endoplasmic reticulum] <-> 3''-hydroxy-lovastatin lactone form [cytosol]

562. oxidation of lovastatin to 6-beta-hydroxy-lovastatin in hepatocytes, EC 1.14.13.-, 1.14.14.1
   H+ + NADPH + O2 + lovastatin lactone form -> H2O + NADP+ + 6'-beta-hydroxy-lovastatin lactone form  (endoplasmic reticulum)
   Genes: Cyp3a16 or Cyp3a41a or Cyp3a41b or Cyp3a44 or Cyp2c65 or Cyp2c66 or Cyp3a13
   Evidence: PMID 1929403, 15998357, 11029845

563. oxidation of lovastatin to 6-exomethylene-lovastatin in hepatocytes, EC 1.14.13.-, 1.14.14.1
   H+ + NADPH + O2 + lovastatin lactone form -> 2 H2O + NADP+ + 6'-exomethylene-lovastatin lactone form  (endoplasmic reticulum)
   Genes: Cyp3a16 or Cyp3a41a or Cyp3a41b or Cyp3a44 or Cyp2c65 or Cyp2c66 or Cyp3a13
   Evidence: PMID 1929403, 15998357, 11029845

564. efflux of midazolam-glucuronide into hepatic vein
   Midazolam-glucuronide [cytosol] <-> Midazolam-glucuronide [extracellular]
   Evidence: PMID 18256203, 7199324

565. uptake of midazolam by enterocytes
   Midazolam [extracellular] <-> Midazolam [cytosol]
   Evidence: PMID 17498391

566. efflux of midazolam by P-gp from the enterocytes into lumen, EC 7.6.2.2
   ATP [cytosol] + H2O [cytosol] + Midazolam [cytosol] -> ADP [cytosol] + H+ [cytosol] + Pi [cytosol] + Midazolam [extracellular]
   Genes: Abcb1a
   Evidence: PMID 12751631

567. MDZitr
   Midazolam [cytosol] <-> Midazolam [endoplasmic reticulum]

568. MDZGLChr
   UDP-glucuronate + Midazolam -> UDP + Midazolam-glucuronide  (endoplasmic reticulum)

569. MDZGLCitr
   Midazolam-glucuronide [endoplasmic reticulum] <-> Midazolam-glucuronide [cytosol]

570. uptake of tacrolimus by enterocytes
   Tacrolimus [extracellular] <-> Tacrolimus [cytosol]
   Evidence: PMID 12676880

571. efflux of tacrolimus into intestinal lumen by P-gp
   ATP [cytosol] + H2O [cytosol] + Tacrolimus [cytosol] -> ADP [cytosol] + H+ [cytosol] + Pi [cytosol] + Tacrolimus [extracellular]
   Genes: Abcb1a
   Note: https://link.springer.com/chapter/10.1007/978-1-4419-0840-7_2

572. TACRitr
   Tacrolimus [cytosol] <-> Tacrolimus [endoplasmic reticulum]